MapMan bin: Coenzyme metabolism > iron-sulfur cluster assembly machinery > mitochondrial ISC system > transfer phase > IscA1-IscA2 scaffold heterodimer
Species: Chenopodium quinoa
Database: MapMan bin assignment (MapMan store resource 546)
Identifier: 7.11.2.2.1
Parent bin: Coenzyme metabolism > iron-sulfur cluster assembly machinery > mitochondrial ISC system > transfer phase
Child terms with annotated genes: Coenzyme metabolism > iron-sulfur cluster assembly machinery > mitochondrial ISC system > transfer phase > IscA1-IscA2 scaffold heterodimer > component IscA1 (2); Coenzyme metabolism > iron-sulfur cluster assembly machinery > mitochondrial ISC system > transfer phase > IscA1-IscA2 scaffold heterodimer > component IscA2 (2)

Coenzyme metabolism > iron-sulfur cluster assembly machinery > mitochondrial ISC system > transfer phase > IscA1-IscA2 scaffold heterodimer > component IscA1 (2):
aur62023392-ra aur62013762-ra

Coenzyme metabolism > iron-sulfur cluster assembly machinery > mitochondrial ISC system > transfer phase > IscA1-IscA2 scaffold heterodimer > component IscA2 (2):
- aur62006181-ra
- aur62028526-ra
